Murein Recycling in Weissella oryzae SG25
Subsystem of EMBL GEMs Weissella oryzae SG25, a genome-scale metabolic model of Weissella oryzae SG25. It holds 10 reactions and 1 gene.
The model file names no subsystems; reactions are grouped by the subsystem or pathway that their identifiers have in BiGG, VMH, KEGG or MetaCyc, so a group may be only a fragment of its pathway.

1. D-alanine-D-alanine dipeptidase, EC 3.4.13.22
   D-Alanyl-D-alanine + H2O => 2 D-Alanine  (cytosol)
   Genes: WP_027699589.1

2. Murein lytic transglycosylase (murein4p4p) (periplasm)
   Two linked disacharide tetrapeptide murein units (uncrosslinked, middle of chain) => 2 N-Acetyl-D-glucosamine(anhydrous)N-Acetylmuramyl-tetrapeptide  (periplasm)

3. N-Acetyl-D-glucosamine(anhydrous)N-Acetylmuramyl-tetrapeptide amidase (periplasm)
   N-Acetyl-D-glucosamine(anhydrous)N-Acetylmuramyl-tetrapeptide + H2O => L-alanine-D-glutamate-meso-2,6-diaminoheptanedioate-D-alanine + N-Acetyl-D-glucosamine(anhydrous)N-Acetylmuramic acid  (periplasm)

4. GlcNAc-anhMurNAc tetrapeptide transport in via proton symport (periplasm)
   N-Acetyl-D-glucosamine(anhydrous)N-Acetylmuramyl-tetrapeptide [periplasm] + H+ [periplasm] => N-Acetyl-D-glucosamine(anhydrous)N-Acetylmuramyl-tetrapeptide [cytosol] + H+ [cytosol]

5. N-Acetyl-D-glucosamine(anhydrous)N-Acetylmuramyl-tetrapeptide amidase
   N-Acetyl-D-glucosamine(anhydrous)N-Acetylmuramyl-tetrapeptide + H2O => L-alanine-D-glutamate-meso-2,6-diaminoheptanedioate-D-alanine + N-Acetyl-D-glucosamine(anhydrous)N-Acetylmuramic acid  (cytosol)

6. UDP-N-acetylmuramate:L-alanyl-gamma-D-glutamyl-meso-diaminopimelate-D-alanine ligase
   L-alanine-D-glutamate-meso-2,6-diaminoheptanedioate-D-alanine + ATP + UDP-N-acetylmuramate => ADP + H+ + Phosphate + UDP-N-acetylmuramoyl-L-alanyl-D-gamma-glutamyl-meso-2,6-diaminopimelate-D-alanine  (cytosol)

7. UDP-N-acetylmuramoyl-L-alanyl-D-gamma-glutamyl-meso-2,6-diaminopimelate-D-alanine L,D-carboxypeptidase
   H2O + UDP-N-acetylmuramoyl-L-alanyl-D-gamma-glutamyl-meso-2,6-diaminopimelate-D-alanine => D-Alanine + UDP-N-acetylmuramoyl-L-alanyl-D-gamma-glutamyl-meso-2,6-diaminopimelate  (cytosol)

8. N-Acetyl-D-glucosamine(anhydrous)N-Acetylmuramyl beta -1,4-N-acetylglucosaminidase
   N-Acetyl-D-glucosamine(anhydrous)N-Acetylmuramic acid + H2O => N-Acetyl-D-glucosamine + 1,6-anhydrous-N-Acetylmuramate  (cytosol)

9. N-acetylglucosamine kinase, EC 2.7.1.59
   N-Acetyl-D-glucosamine + ATP => N-Acetyl-D-glucosamine 6-phosphate + ADP + H+  (cytosol)

10. 1,6-anhydrous-N-Acetylmuramate kinase
   1,6-anhydrous-N-Acetylmuramate + ATP + H2O => N-acetylmuramate 6-phosphate + ADP + H+  (cytosol)